Pathway: Sphingolipid metabolism - Dysgonomonas sp. HDW5A
KEGG pathway dys00600
Organism: Dysgonomonas sp. HDW5A (Prokaryotes > Bacteria > Bacteroidota > Dysgonomonas)
Derived from the reference map by orthology, which does not show that the pathway is active here.
Class: Metabolism > Lipid metabolism

## Reactions
Digalactosylceramide => Galactosylceramide. Digalactosylceramide + H2O <=> Galactosylceramide + D-Galactose (R04019, EC 3.2.1.22). Catalysed by alpha-galactosidase: G7050_00410.
Sulfatide => Galactosylceramide. Sulfatide + H2O <=> Galactosylceramide + Sulfate (R04856, EC 3.1.6.1). Catalysed by arylsulfatase: G7050_15260.
Glucosylceramide => N-Acylsphingosine. Glucosylceramide + H2O <=> D-Glucose + N-Acylsphingosine (R01498, EC 3.2.1.45). Catalysed by glucosylceramidase: G7050_11420, G7050_11425.
Lactosylceramide => Glucosylceramide. Lactosylceramide + H2O <=> Glucosylceramide + D-Galactose (R03355, EC 3.2.1.23). Catalysed by beta-galactosidase: G7050_00520, G7050_04545, G7050_04585, G7050_08350, G7050_11075, G7050_11625, G7050_12310, G7050_14005, G7050_15035, G7050_15090, G7050_15150.
Gangliotriaosylceramide-II3 sulfate => Lactosylceramide sulfate. Gangliotriaosylceramide-II3 sulfate + H2O <=> Lactosylceramide sulfate + N-Acetyl-D-galactosamine (R12963, EC 3.2.1.52). Catalysed by hexosaminidase: G7050_01495, G7050_07390, G7050_11585, G7050_16550, G7050_16865, G7050_16930.
Globoside => alpha-D-Galactosyl-(1->4)-beta-D-galactosyl-(1->4)-beta-D-glucosyl-(1<->1)-ceramide. alpha-D-Galactosyl-(1->4)-beta-D-galactosyl-(1->4)-beta-D-glucosyl-(1<->1)-ceramide + N-Acetyl-D-galactosamine <=> Globoside + H2O (R04184, EC 3.2.1.52). Catalysed by hexosaminidase: G7050_01495, G7050_07390, G7050_11585, G7050_16550, G7050_16865, G7050_16930.
alpha-D-Galactosyl-(1->4)-beta-D-galactosyl-(1->4)-beta-D-glucosyl-(1<->1)-ceramide => Lactosylceramide. alpha-D-Galactosyl-(1->4)-beta-D-galactosyl-(1->4)-beta-D-glucosyl-(1<->1)-ceramide + H2O <=> D-Galactose + Lactosylceramide (R03618, EC 3.2.1.22). Catalysed by alpha-galactosidase: G7050_00410.
N-Acetyl-D-galactosaminyl-(N-acetylneuraminyl)-D-galactosyl-D-glucosylceramide => GM3. N-Acetyl-D-galactosaminyl-(N-acetylneuraminyl)-D-galactosyl-D-glucosylceramide + H2O <=> GM3 + N-Acetyl-D-galactosamine (R04586, EC 3.2.1.52). Catalysed by hexosaminidase: G7050_01495, G7050_07390, G7050_11585, G7050_16550, G7050_16865, G7050_16930.
GA2 => Lactosylceramide. GA2 + H2O <=> Lactosylceramide + N-Acetyl-D-galactosamine (R03492, EC 3.2.1.52). Catalysed by hexosaminidase: G7050_01495, G7050_07390, G7050_11585, G7050_16550, G7050_16865, G7050_16930.
D-Glucosylsphingosine => Sphingosine. D-Glucosylsphingosine + H2O <=> D-Glucose + Sphingosine (R13178, EC 3.2.1.45). Catalysed by glucosylceramidase: G7050_11420, G7050_11425.

## Compounds on the reference map, across all species
L-Serine; Palmitoyl-CoA; N-Acylsphingosine; Sphingosine; Ethanolamine phosphate; Sphingomyelin; Sphinganine; Sphinganine 1-phosphate; Glucosylceramide; Lactosylceramide; Psychosine; Galactosylceramide; 3-Dehydrosphinganine; Ceramide 1-phosphate; D-Glucosylsphingosine; Globoside; Lactosylceramide sulfate; Sphingosyl-phosphocholine; GM3; alpha-D-Galactosyl-(1->4)-beta-D-galactosyl-(1->4)-beta-D-glucosyl-(1<->1)-ceramide; N-Acetyl-D-galactosaminyl-(N-acetylneuraminyl)-D-galactosyl-D-glucosylceramide; D-Galactosyl-N-acetyl-D-galactosaminyl-(N-acetylneuraminyl)-D-galactosyl-D-glucosylceramide; Ceramide 2-aminoethylphosphonate; Ceramide phosphoethanolamine; Sphingosine 1-phosphate; Sulfatide; Digalactosylceramide; Digalactosylceramide sulfate; GM4; GA2; GA1; Dihydroceramide; Phytosphingosine; Phytoceramide; Gangliotriaosylceramide-II3 sulfate

## Related pathways
Glycine, serine and threonine metabolism
